FMN biosynthesis in Marinobacterium iners DSM 11526

Class: Cofactor biosynthesis. Proteins placed by automatic annotation (unreviewed entries).

Sub-pathway: FMN from riboflavin (ATP route)
Step 1 of 1: riboflavin kinase (EC 2.7.1.26); FAD synthase (EC 2.7.7.2). Genes: SAMN02745729_107154 (A0A1H4E4F4)
  riboflavin + ATP = FMN + ADP + H(+) [RHEA:14357]
  FMN + ATP + H(+) = FAD + diphosphate [RHEA:17237]
